Organism: Sorghum bicolor
Source: SorghumBicolorCyc table of 20230103 (computationally predicted pathway/genome database)

Steps:
1. all-trans-lycopene => δ-carotene (EC 5.5.1.18)
   no enzyme is linked to this step in the database

This is the pathway δ-carotene biosynthesis

Identifier: PWY-5946
Pathway class: C40 Carotenoid Biosynthesis
Part of: superpathway of carotenoid biosynthesis in plants
Linked pathways: all-trans-lycopene -> trans-lycopene biosynthesis II (oxygenic phototrophs and green sulfur bacteria)
Evidence in the reference record: curator inference

Summary (from the reference record of this pathway):
General information: Carotenoids with cyclic ends are integral constituents of plants, algae and cyanobacteria photosynthetic reaction centers. Animals, including humans, cannot synthesize carotenoids, although they are an essential source of retinoids and vitamin A. These isoprenoids pigments are lipid-soluble and are involved in a variety of functions including: protection against photooxidative stress through energy-dissipation of excess light absorbed by the antenna pigments; light-harvest for photosynthesis; the prominent lutein, as well as zeaxanthin, are involved in the reduction of cataract and macular degeneration; others are exploited as coloring agents in flowers and fruits to attract pollinators (and in industry as food colorant) and agents of seed dispersal; finally they are precursors for the plant growth hormone abscisic acid and vitamin A (for a succinct review of the applications of carotenoids, see [PMID 15012246]). Carotenoids are C40 isoprenoids which consist of eight isoprene units and can be divided in two major groups: carotene and xanthophylls. Carotenes are linear or cyclized hydrocarbons such as lycopene, α-carotene and β-carotene. Xanthophylls are oxygenated derivatives (epoxy, keto or hydroxyl groups) of carotenes; for example: lutein, zeaxanthin. The carotenoid composition varies from species to species; the concentration and composition of xanthophylls are affected by light intensity and the accumulation of specific carotenoids in fruit and flower chromoplasts is a highly, developmentally regulated process [PMID 12232210, 8485401]. Important carotenoids variations are observed during fruit ripening (for review, see [PMID 10205893]). Higher plant chloroplasts typically accumulate lutein, β-carotene, violaxanthin and neoxanthin in the thylakoid membrane-bound photosystems [PMID 1885603]. β-Carotene is generally found in the reaction center where it plays a critical photoprotective role by quenching triplet chlorophyll and singlet oxygen, and can undergo rapid degradation during photooxidation. Adjacent to the reaction centers, in the core complex proteins, β-carotene and lutein can be found [PMID 1885603, 8444169]. Finally, the surrounding antenna complexes contain xanthophylls (lutein, violaxanthin and neoxanthin) [PMID 1885603, 8444169]. In the chromoplasts of ripening fruits and flower petals, and in the chloroplasts of senescing leaves, the carotenoids are found in membranes or in oil bodies or other structures within the stroma. This pathway: An important branch-point in the biosynthesis of carotenoids lies in the cyclization of the linear, pink all-trans-lycopene into carotenes with all-β-, all-ε- or mixed β and ε rings. The cyclization reactions are catalyzed by lycopene β- or ε-cyclases. These cyclases all share a conserved amino acid sequence signature and bind dinucleotides such as FAD and NADP [PMID 8837512], but otherwise share little resemblance. A single cyclization reaction by lycopene ε-cyclase results in the formation of δ-carotene. A second cyclization is performed by lycopene β-cyclase, generating α-carotene. A second cyclization by lycopene ε-cyclase is unlikely, as the ε-cyclase does not seem to be able to add a second ε ring to the monocyclic δ-carotene [PMID 8837512]. It has been postulated that the regulation of ε-cyclase, possibly through control of gene expression, determines xanthophylls composition in leaves and other plant tissues, since its products (δ-carotene) is destined to the α-carotene branch [PMID 10205893].
